A KEGG organism pathway
Organism: Amycolatopsis mongoliensis (Prokaryotes > Bacteria > Actinomycetota > Amycolatopsis)
Projected from a reference pathway through KEGG orthologs, so not all of it need apply to this organism.

## Interactions and regulation (reference wiring, genes placed by orthology)
Key: -> activation, -| inhibition, => induced expression, =| repressed expression, --- binding, -+- dissociation, ..> indirect effect, -/- lost interaction, ... state change.
Orthophosphate is linked to QRX60_08955 [senX3] (relation type not given)
QRX60_08955 [senX3] -> QRX60_08950 [regX3] (phosphorylation)
QRX60_08950 [regX3] => phoA; pstS/QRX60_19115 [pstS]; QRX60_08955 [senX3]
Potassium cation -> QRX60_01205 [kdpD]/QRX60_30520 [kdpD]
QRX60_01205 [kdpD]/QRX60_30520 [kdpD] -> QRX60_01200 [kdpE]/QRX60_30525 [kdpE] (phosphorylation)
QRX60_01200 [kdpE]/QRX60_30525 [kdpE] => kdpA; kdpB; QRX60_01210 [kdpC]/QRX60_30515 [kdpC]
QRX60_37085 [desK]/QRX60_49690 [desK]/QRX60_51340 [desK] -> QRX60_37080 [desR] group (QRX60_37080 [desR], QRX60_49685 [desR], QRX60_51320 [desR], QRX60_51335 [desR]) (phosphorylation)
QRX60_17850 [mprB]/QRX60_30180 [mprB]/QRX60_42935 [mprB] -> QRX60_17845 [mprA]/QRX60_42930 [mprA] (phosphorylation)
QRX60_17845 [mprA]/QRX60_42930 [mprA] => QRX60_17870 [pepD]/QRX60_23560 [pepD]
CO is linked to QRX60_03560 [devS] group (QRX60_03560 [devS], QRX60_03710 [devS], QRX60_10615 [devS], QRX60_36030 [devS], QRX60_41300 [devS], QRX60_41330 [devS], QRX60_41810 [devS]) (relation type not given)
QRX60_03560 [devS] group -> QRX60_03720 [devR] group (QRX60_03720 [devR], QRX60_10610 [devR], QRX60_36035 [devR], QRX60_41310 [devR]) (phosphorylation)
Nitric oxide is linked to QRX60_03560 [devS] group (relation type not given)
mtrB/QRX60_47870 [mtrB] -> mtrA (phosphorylation)
mtrA => dnaA
QRX60_00970 [glnD] -> QRX60_00975 [glnB]
QRX60_03805 [vanSAc] -> vanR-Sc (phosphorylation)
vanR-Sc => vanA; vanH; vanX/QRX60_08040 [vanX]; QRX60_36145 [vanJ]; QRX60_03815 [vanY]

## Genes
phoA (QRX60_27740): alkaline phosphatase [K01077; EC 3.1.3.1]
QRX60_03170: alkaline phosphatase D family protein [K01113; EC 3.1.3.1]
QRX60_50255: alkaline phosphatase D family protein [K01113; EC 3.1.3.1]
QRX60_08955: ATP-binding protein [K07768; EC 2.7.13.3]
QRX60_08950: response regulator transcription factor [K07776]
pstS (QRX60_13475): phosphate ABC transporter substrate-binding protein PstS [K02040]
QRX60_19115: substrate-binding domain-containing protein [K02040]
QRX60_05955: trypsin-like peptidase domain-containing protein [K04771; EC 3.4.21.107]
QRX60_00830: FliA/WhiG family RNA polymerase sigma factor [K02405]
QRX60_01205: sensor histidine kinase KdpD [K07646; EC 2.7.13.3]
QRX60_30520: DUF4118 domain-containing protein [K07646; EC 2.7.13.3]
QRX60_01200: response regulator [K07667]
QRX60_30525: response regulator [K07667]
kdpA (QRX60_01220): potassium-transporting ATPase subunit KdpA [K01546]
kdpA (QRX60_30505): potassium-transporting ATPase subunit KdpA [K01546]
kdpB (QRX60_01215): potassium-transporting ATPase subunit KdpB [K01547; EC 7.2.2.6]
kdpB (QRX60_30510): potassium-transporting ATPase subunit KdpB [K01547; EC 7.2.2.6]
QRX60_01210: potassium-transporting ATPase subunit C [K01548]
QRX60_30515: potassium-transporting ATPase subunit C [K01548]
QRX60_28015: COX15/CtaA family protein [K02259; EC 1.17.99.9]
QRX60_17850: HAMP domain-containing sensor histidine kinase [K07653; EC 2.7.13.3]
QRX60_30180: HAMP domain-containing sensor histidine kinase [K07653; EC 2.7.13.3]
QRX60_42935: ATP-binding protein [K07653; EC 2.7.13.3]
QRX60_17845: response regulator transcription factor [K07669]
QRX60_42930: response regulator transcription factor [K07669]
QRX60_17870: trypsin-like peptidase domain-containing protein [K08372; EC 3.4.21.-]
QRX60_23560: trypsin-like peptidase domain-containing protein [K08372; EC 3.4.21.-]
mtrB (QRX60_19485): MtrAB system histidine kinase MtrB [K07654; EC 2.7.13.3]
QRX60_47870: HAMP domain-containing sensor histidine kinase [K07654; EC 2.7.13.3]
mtrA (QRX60_19480): MtrAB system response regulator MtrA [K07670]
dnaA (QRX60_11530): chromosomal replication initiator protein DnaA [K02313]
QRX60_03805: HAMP domain-containing sensor histidine kinase [K18351; EC 2.7.13.3]
vanR-Sc (QRX60_03810): VanSc-type vancomycin resistance response regulator transcription factor VanR [K18352]
vanA (QRX60_03785): D-alanine--(R)-lactate ligase [K15739; EC 6.1.2.1]
vanH (QRX60_03780): D-lactate dehydrogenase VanH [K18347; EC 1.1.1.-]
vanX (QRX60_03790): D-Ala-D-Ala dipeptidase VanX [K08641; EC 3.4.13.22]
QRX60_08040: M15 family metallopeptidase [K08641; EC 3.4.13.22]
QRX60_03815: M15 family metallopeptidase [K07260; EC 3.4.17.14]
QRX60_36145: endonuclease/exonuclease/phosphatase family protein [K18353]
QRX60_17695: lantibiotic dehydratase [K20483; EC 3.13.2.4]
QRX60_17700: lanthionine synthetase C family protein [K20484; EC 3.13.2.4]
QRX60_11100: CoA ester lyase [K01644; EC 4.1.3.34]
QRX60_37540: CoA ester lyase [K01644; EC 4.1.3.34]
QRX60_41950: CoA ester lyase [K01644; EC 4.1.3.34]
QRX60_44750: CoA ester lyase [K01644; EC 4.1.3.34]
QRX60_45575: CoA ester lyase [K01644; EC 4.1.3.34]
QRX60_16080: NAD-dependent malic enzyme [K00027; EC 1.1.1.38]
QRX60_19650: NADP-dependent malic enzyme [K00027; EC 1.1.1.38]
QRX60_40215: NADP-dependent malic enzyme [K00027; EC 1.1.1.38]
QRX60_08495: nucleotide sugar dehydrogenase [K00066; EC 1.1.1.132]
QRX60_03615: nitrate reductase subunit alpha [K00370; EC 1.7.5.1, 1.7.99.-]
QRX60_28695: nitrate reductase subunit alpha [K00370; EC 1.7.5.1, 1.7.99.-]
narH (QRX60_03610): nitrate reductase subunit beta [K00371; EC 1.7.5.1, 1.7.99.-]
narH (QRX60_28700): nitrate reductase subunit beta [K00371; EC 1.7.5.1, 1.7.99.-]
narI (QRX60_03600): respiratory nitrate reductase subunit gamma [K00374; EC 1.7.5.1, 1.7.99.-]
narI (QRX60_28710): respiratory nitrate reductase subunit gamma [K00374; EC 1.7.5.1, 1.7.99.-]
narJ (QRX60_03605): nitrate reductase molybdenum cofactor assembly chaperone [K00373]
narJ (QRX60_28705): nitrate reductase molybdenum cofactor assembly chaperone [K00373]
QRX60_37085: sensor histidine kinase [K07778; EC 2.7.13.3]
QRX60_49690: sensor histidine kinase [K07778; EC 2.7.13.3]
QRX60_51340: histidine kinase [K07778; EC 2.7.13.3]
QRX60_37080: response regulator transcription factor [K07693]
QRX60_49685: response regulator transcription factor [K07693]
QRX60_51320: response regulator transcription factor [K07693]
QRX60_51335: response regulator transcription factor [K07693]
QRX60_03560: GAF domain-containing protein [K07682; EC 2.7.13.3]
QRX60_03710: GAF domain-containing sensor histidine kinase [K07682; EC 2.7.13.3]
QRX60_10615: histidine kinase [K07682; EC 2.7.13.3]
QRX60_36030: GAF domain-containing protein [K07682; EC 2.7.13.3]
QRX60_41300: GAF domain-containing protein [K07682; EC 2.7.13.3]
QRX60_41330: GAF domain-containing protein [K07682; EC 2.7.13.3]
QRX60_41810: PAS domain-containing protein [K07682; EC 2.7.13.3]
QRX60_03720: response regulator transcription factor [K07695]
QRX60_10610: response regulator transcription factor [K07695]
QRX60_36035: response regulator transcription factor [K07695]
QRX60_41310: response regulator transcription factor [K07695]
QRX60_14455: TadA family conjugal transfer-associated ATPase [K02283; EC 7.4.2.8]
QRX60_14460: type II secretion system protein [K12510]
QRX60_14465: type II secretion system F family protein [K12511]
QRX60_00970: [protein-PII] uridylyltransferase [K00990; EC 2.7.7.59]
QRX60_00975: P-II family nitrogen regulator [K04751]
QRX60_01670: glutamine synthetase family protein [K01915; EC 6.3.1.2]
glnA (QRX60_05115): type I glutamate--ammonia ligase [K01915; EC 6.3.1.2]
glnA (QRX60_05175): type I glutamate--ammonia ligase [K01915; EC 6.3.1.2]
QRX60_25220: glutamine synthetase family protein [K01915; EC 6.3.1.2]
QRX60_26725: glutamine synthetase [K01915; EC 6.3.1.2]
QRX60_27250: glutamine synthetase [K01915; EC 6.3.1.2]
QRX60_02930: acetyl-CoA C-acetyltransferase [K00626; EC 2.3.1.9]
QRX60_12230: acetyl-CoA C-acetyltransferase [K00626; EC 2.3.1.9]
QRX60_18820: acetyl-CoA C-acetyltransferase [K00626; EC 2.3.1.9]
QRX60_20050: acetyl-CoA C-acetyltransferase [K00626; EC 2.3.1.9]
QRX60_24275: acetyl-CoA acetyltransferase [K00626; EC 2.3.1.9]
QRX60_26540: thiolase domain-containing protein [K00626; EC 2.3.1.9]
QRX60_30415: thiolase domain-containing protein [K00626; EC 2.3.1.9]
QRX60_22220: cation:dicarboxylase symporter family transporter [K11103]
QRX60_47205: cation:dicarboxylase symporter family transporter [K11103]
QRX60_09840: hydrogenase expression protein HypE [K06282; EC 1.12.99.6]
QRX60_41035: hydrogenase expression protein HypE [K06282; EC 1.12.99.6]
QRX60_41640: hydrogenase small subunit [K06282; EC 1.12.99.6]
QRX60_09845: nickel-dependent hydrogenase large subunit [K06281; EC 1.12.99.6]
QRX60_41635: nickel-dependent hydrogenase large subunit [K06281; EC 1.12.99.6]
cybH (QRX60_41630): Ni/Fe-hydrogenase, b-type cytochrome subunit [K03620]
QRX60_14315: Crp/Fnr family transcriptional regulator [K10914]
QRX60_47280: Crp/Fnr family transcriptional regulator [K10914]
QRX60_37405: glutaminase [K01425; EC 3.5.1.2]
QRX60_06025: cytochrome ubiquinol oxidase subunit I [K00425; EC 7.1.1.7]
QRX60_10630: cytochrome ubiquinol oxidase subunit I [K00425; EC 7.1.1.7]
QRX60_41315: cytochrome ubiquinol oxidase subunit I [K00425; EC 7.1.1.7]
cydB (QRX60_10625): cytochrome d ubiquinol oxidase subunit II [K00426; EC 7.1.1.7]
cydB (QRX60_41320): cytochrome d ubiquinol oxidase subunit II [K00426; EC 7.1.1.7]
QRX60_05470: low molecular weight protein-tyrosine-phosphatase [K25307; EC 3.1.3.48]
wecB (QRX60_07575): UDP-N-acetylglucosamine 2-epimerase (non-hydrolyzing) [K01791; EC 5.1.3.14]
QRX60_14000: UDP-N-acetylglucosamine 2-epimerase [K01791; EC 5.1.3.14]
QRX60_36390: pectinesterase family protein [K01051; EC 3.1.1.11]
QRX60_06075: glycoside hydrolase family 9 protein [K01179; EC 3.2.1.4]
QRX60_33010: glycoside hydrolase family 6 protein [K01179; EC 3.2.1.4]
QRX60_40120: cellulase family glycosylhydrolase [K01179; EC 3.2.1.4]
QRX60_40170: cellulase family glycosylhydrolase [K01179; EC 3.2.1.4]
QRX60_43190: glycoside hydrolase family 6 protein [K01179; EC 3.2.1.4]
QRX60_43195: glycoside hydrolase family 9 protein [K01179; EC 3.2.1.4]
QRX60_46520: glycoside hydrolase family 6 protein [K01179; EC 3.2.1.4]
QRX60_40165: glycoside hydrolase family 6 protein [K19668; EC 3.2.1.91]

Name of this pathway: Two-component system - Amycolatopsis mongoliensis
KEGG pathway amog02020
Class: Environmental Information Processing > Signal transduction
